Clusters of the STRING functional association network
Organism: Niallia circulans
Each line gives the genes, then the name.

KLV27474.1, KLV25632.1, hemE, hemH, KLV22511.1 -> Heme biosynthetic process
KLV22654.1, KLV22655.1, KLV22692.1, KLV22656.1, KLV22657.1, CobS, KLV22659.1, KLV22660.1, KLV22661.1, KLV22662.1, KLV22663.1, btuC, KLV22665.1 -> Cobalamin metabolic process, and Phosphoribosylglycinamide formyltransferase activity
KLV22656.1, CobS, KLV22659.1, KLV22660.1, KLV22661.1, KLV22662.1 -> Cobalamin biosynthesis, and Cobinamide phosphate guanylyltransferase activity
KLV25585.1, KLV25586.1, KLV25587.1, KLV25588.1, KLV24760.1, KLV24820.1, KLV24487.1, KLV21684.1, KLV21685.1, KLV21723.1, KLV21686.1 -> Cytochrome complex assembly, and Redoxin
KLV25585.1, KLV25586.1, KLV25587.1, KLV25588.1, KLV24487.1 -> Cytochrome complex assembly
KLV25621.1, KLV25715.1, KLV25622.1, KLV25716.1, KLV25469.1, KLV25470.1, KLV25471.1, KLV25472.1, KLV23255.1, KLV23294.1, KLV23256.1, KLV23257.1, KLV22688.1, KLV22689.1, KLV22693.1, KLV22690.1, fecE, KLV22043.1, KLV22044.1, KLV22045.1 -> Iron ion homeostasis, and FecCD transport family
KLV25621.1, KLV25715.1, KLV25622.1, KLV25469.1, KLV25470.1, KLV25471.1, KLV25472.1, KLV23255.1, KLV23294.1, KLV23256.1, KLV23257.1, fecE, KLV22043.1, KLV22044.1, KLV22045.1 -> Iron ion homeostasis
KLV25621.1, KLV25715.1, KLV25622.1, KLV25469.1, KLV25470.1, KLV25471.1, KLV25472.1, fecE -> FecCD transport family, and Periplasmic binding protein
KLV23255.1, KLV23294.1, KLV23256.1, KLV23257.1, KLV22043.1, KLV22044.1, KLV22045.1 -> Siderophore-dependent iron import into cell, and Periplasmic binding protein
nusA, pnp, rho, nusG, KLV22337.1 -> Transcription termination, and K Homology domain, type 1
KLV28393.1, KLV27173.1, PhoU, KLV27283.1, PstA, PstC, KLV27286.1, KLV26863.1, PhoU-2, pstB, PstA-2, PstC-2, KLV26842.1, KLV26656.1, KLV25857.1, KLV25858.1, KLV16408.1, KLV16410.1 -> Phosphate ion transport, and Alkaline phosphatase activity
KLV27173.1, PhoU, KLV27283.1, PstA, PstC, KLV27286.1, KLV26863.1, PhoU-2, pstB, PstA-2, PstC-2, KLV26842.1, KLV26656.1 -> Phosphate ion transport
KLV27283.1, PstA, PstC, KLV27286.1, pstB, PstA-2, PstC-2, KLV26842.1 -> Inorganic phosphate transmembrane transporter activity, and Phosphate ion binding
KLV28172.1, KLV28180.1, KLV28181.1, KLV27800.1, KLV27801.1, KLV27802.1, KLV27843.1, KLV27190.1, KLV27192.1, KLV27272.1, KLV27289.1, KLV27293.1, KLV27295.1, KLV27394.1, KLV27352.1, KLV26740.1, KLV26439.1, KLV26440.1, KLV26474.1, KLV26294.1, YutH, KLV26338.1, KLV26339.1, KLV26142.1, KLV26168.1, KLV25849.1, KLV25669.1, KLV25670.1, KLV25671.1, KLV25672.1, KLV25673.1, KLV25674.1, KLV24466.1, KLV24485.1, KLV24495.1, ysxE, KLV24513.1, KLV24521.1, KLV24522.1, KLV22341.1, spoIIE, KLV22227.1, KLV22228.1, KLV21905.1, bofA, KLV17229.1, KLV16789.1, KLV16796.1, KLV16797.1 -> Mixed, incl. Sporulation, and Virion
KLV28172.1, KLV28180.1, KLV28181.1, KLV27800.1, KLV27801.1, KLV27802.1, KLV27843.1, KLV27190.1, KLV27192.1, KLV27289.1, KLV27293.1, KLV27295.1, KLV27394.1, KLV27352.1, KLV26740.1, KLV26439.1, KLV26440.1, KLV26474.1, YutH, KLV26142.1, KLV26168.1, KLV25849.1, KLV25669.1, KLV25670.1, KLV25671.1, KLV25672.1, KLV25673.1, KLV25674.1, KLV24466.1, KLV24485.1, KLV24495.1, ysxE, KLV24513.1, KLV24521.1, KLV24522.1, spoIIE, KLV22227.1, KLV22228.1, KLV21905.1, bofA, KLV17229.1, KLV16789.1, KLV16796.1 -> Mixed, incl. Sporulation, and Ion channel
KLV28180.1, KLV28181.1, KLV27843.1, KLV27190.1, KLV27289.1, KLV27293.1, KLV27295.1, KLV27394.1, KLV27352.1, KLV26740.1, KLV26439.1, KLV26440.1, KLV26474.1, YutH, KLV26168.1, KLV24466.1, KLV24495.1, ysxE, KLV24513.1, KLV24521.1, KLV24522.1, spoIIE, KLV22227.1, KLV22228.1, bofA, KLV17229.1 -> Mostly uncharacterized, incl. Endospore-forming forespore, and Enzyme inhibitor activity
KLV28180.1, KLV28181.1, KLV27190.1, KLV27293.1, KLV27295.1, KLV27394.1, KLV26740.1, KLV26474.1, YutH, KLV26168.1, KLV24466.1, KLV24495.1, ysxE, KLV24513.1, bofA -> Mixed, incl. Endospore-forming forespore, and SPOR domain
KLV27293.1, YutH, KLV24466.1, KLV24495.1, ysxE -> Mixed, incl. Enzyme inhibitor activity, and Protein kinase-like domain superfamily
KLV28180.1, KLV28181.1, KLV27394.1, KLV26740.1, KLV24513.1 -> Mixed, incl. SPOR domain, and Virion
KLV26439.1, KLV26440.1, spoIIE, KLV22227.1, KLV22228.1 -> Mixed, incl. PPM-type phosphatase-like domain, and Protein phosphorylation
KLV28172.1, KLV27800.1, KLV27801.1, KLV27802.1, KLV25849.1, KLV25669.1, KLV25670.1, KLV25671.1, KLV25672.1, KLV25673.1, KLV25674.1, KLV21905.1 -> Mixed, incl. Spore germination protein gerPA/gerPF, and Germination
KLV25670.1, KLV25671.1, KLV25672.1, KLV25673.1, KLV25674.1 -> Spore germination protein GerPA/GerPF, and Germination
KLV27800.1, KLV27801.1, KLV27802.1, KLV25849.1, KLV21905.1 -> Uncharacterized
KLV27272.1, KLV26338.1, KLV26339.1, KLV22341.1, KLV16797.1 -> Mixed, incl. Coat F domain
KLV28192.1, cotE, KLV28413.1, KLV27471.1, gerQ, KLV27165.1, KLV27203.1, KLV27204.1, KLV26418.1, sspI, KLV26395.1, KLV26312.1, KLV26074.1, KLV25919.1, KLV25775.1, KLV25623.1, KLV25630.1, KLV24182.1, KLV22646.1, KLV22348.1, spoVB, KLV22387.1, yabP, YabQ, KLV21683.1, KLV21564.1, KLV21572.1, KLV14657.1 -> Mixed, incl. DNA topological change, and Intracellular immature spore
KLV28192.1, cotE, KLV28413.1, KLV27471.1, gerQ, KLV27165.1, KLV26418.1, sspI, KLV26395.1, KLV26074.1, KLV25919.1, KLV25775.1, KLV24182.1, KLV22646.1, spoVB, yabP, YabQ, KLV21564.1, KLV21572.1, KLV14657.1 -> Mixed, incl. Intracellular immature spore, and Cell wall hydrolase, SleB
KLV28192.1, cotE, KLV28413.1, KLV27471.1, gerQ, sspI, KLV26395.1, KLV25919.1, KLV25775.1, KLV24182.1, KLV22646.1, KLV21564.1, KLV21572.1 -> Mixed, incl. SANT  SWI3, ADA2, N-CoR and TFIIIB DNA-binding domains, and Spore wall
KLV26395.1, KLV25919.1, KLV24182.1, KLV22646.1, KLV21564.1 -> Mixed, incl. SANT  SWI3, ADA2, N-CoR and TFIIIB DNA-binding domains, and Duplicated hybrid motif
yidC, secE, secY, secG, secA, secDF -> Translocation
KLV28192.1, cotE, KLV28413.1, gerQ, KLV25775.1 -> Mixed, incl. Cell wall hydrolase, SleB, and SANT  SWI3, ADA2, N-CoR and TFIIIB DNA-binding domains
KLV27203.1, KLV27204.1, KLV26312.1, KLV22348.1, KLV22387.1, KLV21683.1 -> Mixed, incl. SNF2, N-terminal, and Major Facilitator Superfamily
KLV28210.1, KLV28211.1, KLV28212.1, KLV14639.1, KLV14640.1 -> Mixed, incl. Bacterial protein of unknown function (DUF881)
YlbJ, SpoIIGA, sigE, sigG, KLV28358.1, KLV28359.1, spoIIM, spoIIAA, spoIIAB, sigF, spoIVA, KLV28079.1, KLV27430.1, spoIVB, SpoIIIAG, SpoIIIAF, spoIIIAE, spoIIIAD, spoIIIAC, KLV27171.1, SpoIIIAA, YqfD, yqfC, gpr, KLV26896.1, KLV27076.1, KLV26976.1, KLV26843.1, KLV26776.1, KLV26777.1, KLV26778.1, KLV26779.1, spoVAE, spoVAD, spoVAC, spoIIID, KLV25748.1, KLV25786.1, KLV24782.1, lonB, KLV22199.1, yabG, spoVT, KLV20679.1, KLV20096.1, KLV13983.1 -> Spore germination, and Sporulation
YlbJ, SpoIIGA, sigE, sigG, spoIIM, spoIIAA, spoIIAB, sigF, spoIVA, KLV28079.1, KLV27430.1, spoIVB, SpoIIIAG, SpoIIIAF, spoIIIAE, spoIIIAD, spoIIIAC, KLV27171.1, SpoIIIAA, YqfD, yqfC, gpr, KLV26896.1, KLV27076.1, KLV26976.1, KLV26843.1, KLV26776.1, KLV26777.1, KLV26778.1, KLV26779.1, spoVAE, spoVAD, spoVAC, spoIIID, KLV25748.1, KLV24782.1, KLV22199.1, spoVT, KLV20679.1, KLV13983.1 -> Spore germination, and Sporulation
YlbJ, SpoIIGA, sigE, sigG, spoIIM, spoIIAA, spoIIAB, sigF, spoIVA, KLV28079.1, KLV27430.1, spoIVB, SpoIIIAG, SpoIIIAF, spoIIIAE, spoIIIAD, spoIIIAC, KLV27171.1, SpoIIIAA, YqfD, yqfC, gpr, KLV26896.1, spoVAE, spoVAD, spoVAC, spoIIID, spoVT -> Cell differentiation
YlbJ, SpoIIGA, sigE, spoIIM, KLV28079.1, KLV27430.1, spoIVB, SpoIIIAG, SpoIIIAF, spoIIIAE, spoIIIAD, spoIIIAC, KLV27171.1, SpoIIIAA, YqfD, yqfC -> Mostly uncharacterized, incl. Stage III sporulation protein AC/AD family, and Cell septum
SpoIIIAG, SpoIIIAF, spoIIIAE, spoIIIAD, spoIIIAC, KLV27171.1, SpoIIIAA -> Mixed, incl. Stage III sporulation protein AC/AD family, and Sporulation
YlbJ, SpoIIGA, sigE, KLV27430.1, spoIVB, YqfD, yqfC -> Mixed, incl. PDZ domain 6, and Helix-turn-helix
sigG, spoIVA, gpr, spoVAE, spoVAD, spoVAC, spoIIID, spoVT -> Mixed, incl. SpoVA, and Spore wall
KLV26843.1, KLV26776.1, KLV26777.1, KLV26778.1, KLV26779.1, KLV25748.1 -> Spore germination protein, and Spore germination B3/ GerAC like, C-terminal
